CDP-diacylglycerol biosynthesis in Enemella dayhoffiae

Class: Phospholipid metabolism. Proteins placed by automatic annotation (unreviewed entries).

Sub-pathway: CDP-diacylglycerol from sn-glycerol 3-phosphate
Step 3 of 3: phosphatidate cytidylyltransferase (EC 2.7.7.41). Genes: CGZ93_06420 (A0A255H7A3)
  a 1,2-diacyl-sn-glycero-3-phosphate + CTP + H(+) = a CDP-1,2-diacyl-sn-glycerol + diphosphate [RHEA:16229]
